Transport in Halomicrobium mukohataei DSM 12286
Subsystem of KBase model GCF_000023965.1, a genome-scale metabolic model of Halomicrobium mukohataei DSM 12286. It holds 40 reactions and 35 genes.
The model file names no subsystems; reactions are grouped by the subsystem or pathway that their identifiers have in BiGG, VMH, KEGG or MetaCyc, so a group may be only a fragment of its pathway.

reaction | equation | compartment | EC | gene rule | PMID
rxn10344_c0: Lead (Pb+2) ABC transporter | H2O [cytosol] + ATP [cytosol] + Pb [cytosol] => ADP [cytosol] + Phosphate [cytosol] + H+ [cytosol] + Pb [extracellular space] | several | - | HMUK_RS15665 and HMUK_RS13050 and HMUK_RS16275 and HMUK_RS11820 | -
rxn05542_c0: oligopeptide-transporting ATPase | H2O [cytosol] + ATP [cytosol] + L-alanylglycine [extracellular space] => ADP [cytosol] + Phosphate [cytosol] + H+ [cytosol] + L-alanylglycine [cytosol] | several | 3.6.3.23, 3.A.1.5.- | HMUK_RS00490 or HMUK_RS02510 or (HMUK_RS00495 and HMUK_RS07605 and HMUK_RS02505) or (HMUK_RS05670 and HMUK_RS00510 and HMUK_RS07620) | -
rxn05545_c0: Dipeptide transport via ABC system (ala-thr) | H2O [cytosol] + ATP [cytosol] + ala-L-Thr-L [extracellular space] => ADP [cytosol] + Phosphate [cytosol] + H+ [cytosol] + ala-L-Thr-L [cytosol] | several | 3.A.1.5.- | HMUK_RS00490 or HMUK_RS02510 or (HMUK_RS00495 and HMUK_RS07605 and HMUK_RS02505) or (HMUK_RS05670 and HMUK_RS00510 and HMUK_RS07620) | -
rxn11268_c0: phosphate ABC transporter permease protein | PPi [cytosol] + H+ [cytosol] => PPi [extracellular space] + H+ [extracellular space] | several | - | HMUK_RS15760 and HMUK_RS04075 and HMUK_RS04200 | -
rxn05541_c0: Dipeptide transport via ABC system (ala-glu) | H2O [cytosol] + ATP [cytosol] + ala-L-glu-L [extracellular space] => ADP [cytosol] + Phosphate [cytosol] + H+ [cytosol] + ala-L-glu-L [cytosol] | several | 3.A.1.5.- | HMUK_RS00490 or HMUK_RS02510 or (HMUK_RS00495 and HMUK_RS07605 and HMUK_RS02505) or (HMUK_RS05670 and HMUK_RS00510 and HMUK_RS07620) | -
rxn05539_c0: oligopeptide-transporting ATPase | H2O [cytosol] + ATP [cytosol] + Cys-Gly [extracellular space] => ADP [cytosol] + Phosphate [cytosol] + H+ [cytosol] + Cys-Gly [cytosol] | several | 3.6.3.23, 3.A.1.5.- | HMUK_RS00490 or HMUK_RS02510 or (HMUK_RS00495 and HMUK_RS07605 and HMUK_RS02505) or (HMUK_RS05670 and HMUK_RS00510 and HMUK_RS07620) | -
rxn05466_c0: Ammonia transport via diffusion | NH3 [extracellular space] <=> NH3 [cytosol] | several | - | HMUK_RS04390 | -
rxn05535_c0: oligopeptide-transporting ATPase | H2O [cytosol] + ATP [cytosol] + Gly-Met [extracellular space] => ADP [cytosol] + Phosphate [cytosol] + H+ [cytosol] + Gly-Met [cytosol] | several | 3.6.3.23, 3.A.1.5.- | HMUK_RS00490 or HMUK_RS02510 or (HMUK_RS00495 and HMUK_RS07605 and HMUK_RS02505) or (HMUK_RS05670 and HMUK_RS00510 and HMUK_RS07620) | -
rxn10113_c0: cytochrome oxidase bo3 (ubiquinol-8: 2.5 protons) | 0.5 O2 [cytosol] + 2.5 H+ [cytosol] + Ubiquinol-8 [cytosol] => H2O [cytosol] + 2.5 H+ [extracellular space] + Ubiquinone-8 [cytosol] | several | - | (HMUK_RS09045 and HMUK_RS09050) or sdhC [HMUK_RS09980] or (HMUK_RS15005 and HMUK_RS11940 and HMUK_RS11935) | -
rxn05533_c0: oligopeptide-transporting ATPase | H2O [cytosol] + ATP [cytosol] + ala-L-asp-L [extracellular space] => ADP [cytosol] + Phosphate [cytosol] + H+ [cytosol] + ala-L-asp-L [cytosol] | several | 3.6.3.23, 3.A.1.5.- | HMUK_RS00490 or HMUK_RS02510 or (HMUK_RS00495 and HMUK_RS07605 and HMUK_RS02505) or (HMUK_RS05670 and HMUK_RS00510 and HMUK_RS07620) | -
rxn12850_c0: Gly-Phe ABC transporters | H2O [cytosol] + ATP [cytosol] + Gly-Phe [extracellular space] => ADP [cytosol] + Phosphate [cytosol] + H+ [cytosol] + Gly-Phe [cytosol] | several | 3.A.1.5.- | HMUK_RS00490 or HMUK_RS02510 or (HMUK_RS00495 and HMUK_RS07605 and HMUK_RS02505) or (HMUK_RS05670 and HMUK_RS00510 and HMUK_RS07620) | -
rxn05188_c0: ferrichrome transport via ABC system | H2O [cytosol] + ATP [cytosol] + Ferrichrome [extracellular space] => ADP [cytosol] + Phosphate [cytosol] + H+ [cytosol] + Ferrichrome [cytosol] | several | - | HMUK_RS11790 | -
rxn12848_c0: Gly-Cys ABC transporters | H2O [cytosol] + ATP [cytosol] + Gly-Cys [extracellular space] => ADP [cytosol] + Phosphate [cytosol] + H+ [cytosol] + Gly-Cys [cytosol] | several | 3.A.1.5.- | HMUK_RS00490 or HMUK_RS02510 or (HMUK_RS00495 and HMUK_RS07605 and HMUK_RS02505) or (HMUK_RS05670 and HMUK_RS00510 and HMUK_RS07620) | -
rxn05547_c0: oligopeptide-transporting ATPase | H2O [cytosol] + ATP [cytosol] + Gly-Gln [extracellular space] => ADP [cytosol] + Phosphate [cytosol] + H+ [cytosol] + Gly-Gln [cytosol] | several | 3.6.3.23, 3.A.1.5.- | HMUK_RS00490 or HMUK_RS02510 or (HMUK_RS00495 and HMUK_RS07605 and HMUK_RS02505) or (HMUK_RS05670 and HMUK_RS00510 and HMUK_RS07620) | -
rxn05515_c0: ATP phosphohydrolase (vitamin B12-importing) | H2O [cytosol] + ATP [cytosol] + Vitamin B12r [extracellular space] => ADP [cytosol] + Phosphate [cytosol] + H+ [cytosol] + Vitamin B12r [cytosol] | several | 3.6.3.33 | btuC [HMUK_RS13525] and HMUK_RS13520 and HMUK_RS13530 | -
rxn05312_c0: Inorganic phosphate transporter | Phosphate [cytosol] + H+ [cytosol] => Phosphate [extracellular space] + H+ [extracellular space] | several | 2.A.20.-.- | HMUK_RS15760 and HMUK_RS04075 and HMUK_RS04200 | -
rxn12851_c0: Gly-Try ABC transporters | H2O [cytosol] + ATP [cytosol] + Gly-Tyr [extracellular space] => ADP [cytosol] + Phosphate [cytosol] + H+ [cytosol] + Gly-Tyr [cytosol] | several | 3.A.1.5.- | HMUK_RS00490 or HMUK_RS02510 or (HMUK_RS00495 and HMUK_RS07605 and HMUK_RS02505) or (HMUK_RS05670 and HMUK_RS00510 and HMUK_RS07620) | -
rxn10474_c0: cobalt transport in/out via permease (no H+) | Co2+ [cytosol] <=> Co2+ [extracellular space] | several | - | corA [HMUK_RS10505] | -
rxn05544_c0: oligopeptide-transporting ATPase | H2O [cytosol] + ATP [cytosol] + Ala-Leu [extracellular space] => ADP [cytosol] + Phosphate [cytosol] + H+ [cytosol] + Ala-Leu [cytosol] | several | 3.6.3.23, 3.A.1.5.- | HMUK_RS00490 or HMUK_RS02510 or (HMUK_RS00495 and HMUK_RS07605 and HMUK_RS02505) or (HMUK_RS05670 and HMUK_RS00510 and HMUK_RS07620) | -
rxn05537_c0: oligopeptide-transporting ATPase | H2O [cytosol] + ATP [cytosol] + gly-asp-L [extracellular space] => ADP [cytosol] + Phosphate [cytosol] + H+ [cytosol] + gly-asp-L [cytosol] | several | 3.6.3.23 | HMUK_RS00490 or HMUK_RS02510 or (HMUK_RS00495 and HMUK_RS07605 and HMUK_RS02505) or (HMUK_RS05670 and HMUK_RS00510 and HMUK_RS07620) | -
rxn05627_c0: nitrate transport in via proton symport | H+ [extracellular space] + Nitrate [extracellular space] <=> H+ [cytosol] + Nitrate [cytosol] | several | - | HMUK_RS10690 | -
rxn05201_c0: Hypoxanthine ion-coupled transport | H+ [extracellular space] + HYXN [extracellular space] <=> H+ [cytosol] + HYXN [cytosol] | several | - | HMUK_RS04030 | -
rxn05538_c0: Dipeptide transport via ABC system (gly-pro-L) | H2O [cytosol] + ATP [cytosol] + gly-pro-L [extracellular space] => ADP [cytosol] + Phosphate [cytosol] + H+ [cytosol] + gly-pro-L [cytosol] | several | 3.A.1.5.- | HMUK_RS00490 or HMUK_RS02510 or (HMUK_RS00495 and HMUK_RS07605 and HMUK_RS02505) or (HMUK_RS05670 and HMUK_RS00510 and HMUK_RS07620) | -
rxn10043_c0: cytochrome-c oxidase (H+/e- = 2) | 0.5 O2 [cytosol] + 6 H+ [cytosol] + 2 Cytochrome c2+ [cytosol] <=> H2O [cytosol] + 4 H+ [extracellular space] + 2 Cytochrome c3+ [cytosol] | several | 1.9.3.1 | HMUK_RS09445 and HMUK_RS10445 and coxB [HMUK_RS13550] and HMUK_RS09385 and HMUK_RS14295 | -
rxn12849_c0: Gly-Leu ABC transporters | H2O [cytosol] + ATP [cytosol] + Gly-Leu [extracellular space] => ADP [cytosol] + Phosphate [cytosol] + H+ [cytosol] + Gly-Leu [cytosol] | several | 3.A.1.5.- | HMUK_RS00490 or HMUK_RS02510 or (HMUK_RS00495 and HMUK_RS07605 and HMUK_RS02505) or (HMUK_RS05670 and HMUK_RS00510 and HMUK_RS07620) | -
rxn05223_c0: Biotin ABC transporter | H2O [cytosol] + ATP [cytosol] + BIOT [extracellular space] => ADP [cytosol] + Phosphate [cytosol] + H+ [cytosol] + BIOT [cytosol] | several | - | HMUK_RS02345 | -
rxn05468_c0: O2 transport via diffusion | O2 [extracellular space] <=> O2 [cytosol] | several | - | - | -
rxn05187_c0: Vitamin ABC transport | H2O [cytosol] + ATP [cytosol] + Vitamin B12 [extracellular space] => ADP [cytosol] + Phosphate [cytosol] + H+ [cytosol] + Vitamin B12 [cytosol] | several | - | btuC [HMUK_RS13525] and HMUK_RS13520 and HMUK_RS13530 | -
rxn05534_c0: Dipeptide transport via ABC system (gly-glu) | H2O [cytosol] + ATP [cytosol] + gly-glu-L [extracellular space] => ADP [cytosol] + Phosphate [cytosol] + H+ [cytosol] + gly-glu-L [cytosol] | several | - | HMUK_RS00490 or HMUK_RS02510 or (HMUK_RS00495 and HMUK_RS07605 and HMUK_RS02505) or (HMUK_RS05670 and HMUK_RS00510 and HMUK_RS07620) | -
rxn05540_c0: oligopeptide-transporting ATPase | H2O [cytosol] + ATP [cytosol] + Ala-Gln [extracellular space] => ADP [cytosol] + Phosphate [cytosol] + H+ [cytosol] + Ala-Gln [cytosol] | several | 3.6.3.23, 3.A.1.5.- | HMUK_RS00490 or HMUK_RS02510 or (HMUK_RS00495 and HMUK_RS07605 and HMUK_RS02505) or (HMUK_RS05670 and HMUK_RS00510 and HMUK_RS07620) | -
rxn05536_c0: Dipeptide transport via ABC system (met-ala) | H2O [cytosol] + ATP [cytosol] + met-L-ala-L [extracellular space] => ADP [cytosol] + Phosphate [cytosol] + H+ [cytosol] + met-L-ala-L [cytosol] | several | 3.A.1.5.- | HMUK_RS00490 or HMUK_RS02510 or (HMUK_RS00495 and HMUK_RS07605 and HMUK_RS02505) or (HMUK_RS05670 and HMUK_RS00510 and HMUK_RS07620) | -
rxn05546_c0: Dipeptide transport via ABC system (gly-asn) | H2O [cytosol] + ATP [cytosol] + gly-asn-L [extracellular space] => ADP [cytosol] + Phosphate [cytosol] + H+ [cytosol] + gly-asn-L [cytosol] | several | 3.A.1.5.- | HMUK_RS00490 or HMUK_RS02510 or (HMUK_RS00495 and HMUK_RS07605 and HMUK_RS02505) or (HMUK_RS05670 and HMUK_RS00510 and HMUK_RS07620) | -
rxn05543_c0: oligopeptide-transporting ATPase | H2O [cytosol] + ATP [cytosol] + Ala-His [extracellular space] => ADP [cytosol] + Phosphate [cytosol] + H+ [cytosol] + Ala-His [cytosol] | several | 3.6.3.23, 3.A.1.5.- | HMUK_RS00490 or HMUK_RS02510 or (HMUK_RS00495 and HMUK_RS07605 and HMUK_RS02505) or (HMUK_RS05670 and HMUK_RS00510 and HMUK_RS07620) | -
rxn05467_c0: CO2 transporter via diffusion | CO2 [extracellular space] <=> CO2 [cytosol] | several | - | - | -
rxn10473_c0: chlorideion transport out via diffusion | Cl- [extracellular space] => Cl- [cytosol] | several | - | - | -
rxn05651_c0: sulfate transport in via proton symport | Sulfate [extracellular space] + H+ [extracellular space] => Sulfate [cytosol] + H+ [cytosol] | several | 2.A.53.-.- | - | -
rxn10481_c0: Copper transport via ABC system | H2O [cytosol] + ATP [cytosol] + Cu2+ [extracellular space] => ADP [cytosol] + Phosphate [cytosol] + Cu2+ [cytosol] + H+ [cytosol] | several | - | HMUK_RS15665 and HMUK_RS13050 and HMUK_RS16275 and HMUK_RS11820 | -
rxn05528_c0: Copper-transporting ATPase | H2O [cytosol] + ATP [cytosol] + Cu2+ [cytosol] => ADP [cytosol] + Phosphate [cytosol] + Cu2+ [extracellular space] + H+ [cytosol] | several | 3.6.3.-, 3.6.3.4, 3.A.3.-.- | HMUK_RS15665 and HMUK_RS13050 and HMUK_RS16275 and HMUK_RS11820 | -
rxn10571_c0: Mg2+-importing ATPase | H2O [cytosol] + ATP [cytosol] + Mg [extracellular space] => ADP [cytosol] + Phosphate [cytosol] + H+ [cytosol] + Mg [cytosol] | several | 3.6.3.2, 7.2.2.m | - | -
rxn05616_c0: magnesium transport in/out via permease (no H+) | Mg [cytosol] <=> Mg [extracellular space] | several | 1.A.35.-.- | corA [HMUK_RS10505] | -